MapMan bin: External stimuli response > pathogen > defense mechanisms > systemic acquired resistance (SAR) > pipecolic acid metabolism
Species: Avicennia marina
Database: MapMan bin assignment (PLAZA 5.0)
Identifier: 26.9.3.1.5
Parent bin: External stimuli response > pathogen > defense mechanisms > systemic acquired resistance (SAR)
Child terms with annotated genes: External stimuli response > pathogen > defense mechanisms > systemic acquired resistance (SAR) > pipecolic acid metabolism > aminotransferase (ALD1) (2); External stimuli response > pathogen > defense mechanisms > systemic acquired resistance (SAR) > pipecolic acid metabolism > pipecolate oxidase (SOX) (1)

External stimuli response > pathogen > defense mechanisms > systemic acquired resistance (SAR) > pipecolic acid metabolism > aminotransferase (ALD1) (2):
- MSTRG.27786
- MSTRG.5259

External stimuli response > pathogen > defense mechanisms > systemic acquired resistance (SAR) > pipecolic acid metabolism > pipecolate oxidase (SOX) (1):
MSTRG.25795
